Organism: Arabidopsis lyrata
Source: PlantRegMap
Method: promoter motif matches that lie in conserved elements or pass the FunTFBS conservation filter

Targets with a functional binding site (FunTFBS) (67):
317848 327857 332761 337030 359205 470281 471479 471808 471810 472196 474709 476226 476750 478382 479008 479930 480488 481620 481966 483465 484645 485055 485129 485200 485385
485532 486231 486489 486566 486567 487856 489360 490441 490821 491299 491609 492672 494804 495376 495546 495914 495944 496184 497299 887803 889682 892616 899815 903001 905436
917839 920704 927808 927835 928191 929770 929771 929992 930945 932797 933760 938648 940754 942264 943614 943837 946828

Targets with a motif in a conserved element (235):
312489, 313859, 314503, 315784, 322448, 322756, 322830, 325141, 325952, 327351, 327725, 328786, 329544, 330673, 330836, 331293, 331477, 332076, 334956, 337733, 338867, 339115, 342640, 344496, 344999,
345530, 345641, 345928, 349241, 353547, 353556, 354257, 355871, 471018, 471442, 471984, 472556, 473184, 473238, 473376, 473461, 473696, 473964, 473977, 474105, 474168, 474208, 474388, 474484, 474687,
474689, 475101, 476076, 476240, 476241, 476243, 476454, 476589, 476592, 476602, 476631, 476649, 476807, 477114, 477121, 477417, 477666, 477713, 477757, 477874, 478161, 478170, 478515, 478902, 479168,
479613, 479857, 479867, 480003, 480508, 480858, 480879, 481043, 481044, 481693, 481697, 481882, 481901, 481938, 482050, 482173, 482424, 482436, 482437, 482644, 482866, 482992, 483191, 483228, 483709,
483710, 483746, 483835, 484129, 484160, 484503, 484553, 484775, 484825, 485391, 485440, 485473, 485479, 485528, 485696, 485844, 486397, 487084, 487395, 487434, 487610, 487662, 488125, 488326, 488422,
488743, 488807, 488808, 488854, 489261, 489643, 489803, 490018, 490334, 490489, 490548, 490873, 490944, 491044, 491149, 491347, 491499, 491681, 491913, 492007, 492439, 492757, 492831, 493004, 493022,
493617, 493633, 494222, 494871, 495246, 495666, 495753, 496001, 496103, 496402, 496643, 496828, 496846, 496946, 497108, 888976, 888994, 889075, 890578, 892856, 895676, 902514, 903021, 904619, 905146,
906822, 907079, 909881, 912113, 912575, 912773, 913068, 913145, 913807, 914084, 918350, 918785, 919251, 919259, 920122, 921261, 921743, 922746, 922996, 924991, 926432, 926433, 927326, 928231, 929330,
929960, 931226, 932367, 932740, 933190, 936523, 937701, 938002, 938176, 938223, 938493, 938494, 939358, 939701, 940941, 941374, 941535, 942315, 943234, 944317, 944335, 944498, 944988, 945129, 945327,
946330, 946614, 946759, 947912, 947914, 947981, 951011, 951491, 951545, 951842

Regulon: 470357 targets
